Pathway: Vancomycin resistance - Bradyrhizobium daqingense
KEGG pathway bdg01502
Organism: Bradyrhizobium daqingense (Prokaryotes > Bacteria > Alphaproteobacteria > Bradyrhizobium)
Derived from the reference map by orthology, which does not show that the pathway is active here.
Only part of this genome's gene assignments is listed here.
Class: Human Diseases > Drug resistance: antimicrobial

Genes:
- mraY (LPJ38_14360): phospho-N-acetylmuramoyl-pentapeptide-transferase [K01000; EC 2.7.8.13]
- alr (LPJ38_22350): alanine racemase [K01775; EC 5.1.1.1]
- murG (LPJ38_14380): UDP-N-acetylglucosamine--N-acetylmuramyl-(pentapeptide) pyrophosphoryl-undecaprenol N-acetylglucosamine transferase [K02563; EC 2.4.1.227]
- LPJ38_27505: M15 family metallopeptidase [K08641; EC 3.4.13.22]
